Protoporphyrin-IX biosynthesis in Sphingopyxis terrae subsp. ummariensis

Class: Porphyrin-containing compound metabolism. Proteins placed by automatic annotation (unreviewed entries).

Sub-pathway: 5-aminolevulinate from glycine
Step 1 of 1: 5-aminolevulinate synthase (EC 2.3.1.37). Genes: SAMN06295984_0263 (A0A1Y6E9W3)
  succinyl-CoA + glycine + H(+) = 5-aminolevulinate + CO2 + CoA [RHEA:12921]

Sub-pathway: coproporphyrinogen-III from 5-aminolevulinate
Step 1 of 4: porphobilinogen synthase (EC 4.2.1.24). Genes: SAMN06295984_2529 (A0A1Y6FR14)
  2 5-aminolevulinate = porphobilinogen + 2 H2O + H(+) [RHEA:24064]
Step 2 of 4: hydroxymethylbilane synthase (EC 2.5.1.61). Genes: hemC (SAMN06295984_3162, A0A1Y6FUY3)
  4 porphobilinogen + H2O = hydroxymethylbilane + 4 NH4(+) [RHEA:13185]
Step 4 of 4: uroporphyrinogen decarboxylase (EC 4.1.1.37). Genes: hemE (SAMN06295984_3247, A0A1Y6FWT3)
  uroporphyrinogen III + 4 H(+) = coproporphyrinogen III + 4 CO2 [RHEA:19865]

Sub-pathway: protoporphyrinogen-IX from coproporphyrinogen-III (AdoMet route)
Step 1 of 1: coproporphyrinogen dehydrogenase (EC 1.3.98.3). Genes: SAMN06295984_1393 (A0A1Y6ETT9)
  coproporphyrinogen III + 2 S-adenosyl-L-methionine = protoporphyrinogen IX + 2 5'-deoxyadenosine + 2 L-methionine + 2 CO2 [RHEA:15425]

Sub-pathway: protoporphyrin-IX from protoporphyrinogen-IX
Step 1 of 1. Genes: SAMN06295984_3248 (A0A1Y6FVP5)
  protoporphyrinogen IX + 3 A = protoporphyrin IX + 3 AH2 [RHEA:62000]
